Organism: Thellungiella parvula
Source: PlantRegMap
Method: promoter motif matches that lie in conserved elements or pass the FunTFBS conservation filter

Targets with a functional binding site (FunTFBS) (103):
Tp2g12120, Tp1g33660, Tp3g11360, Tp1g40460, Tp5g33760, Tp2g20340, Tp6g26150, Tp1g11550, Tp6g27370, Tp6g02340, Tp5g10450, Tp1g04610, Tp1g34010, Tp3g17590, Tp6g40870, Tp3g20140, Tp3g02190, Tp6g17050, Tp2g27940, Tp3g02340, Tp6g39560, Tp3g22040, Tp3g18940, Tp3g03150, Tp3g20070,
Tp4g20460, Tp4g18190, Tp6g34270, Tp3g13490, Tp1g18980, Tp3g15470, Tp5g09950, Tp1g14440, Tp6g34280, Tp7g11240, Tp1g23070, Tp1g35100, Tp5g22580, Tp2g16350, Tp2g18820, Tp1g23830, Tp7g23500, Tp1g41090, Tp3g16160, Tp1g11790, Tp1g08080, Tp6g26700, Tp3g13940, Tp7g35860, Tp1g18220,
Tp7g36090, Tp6g05370, Tp2g28220, Tp3g12870, Tp4g03440, Tp4g19570, Tp7g00820, Tp7g23600, Tp1g34020, Tp1g25280, Tp3g14820, Tp5g10440, Tp3g12860, Tp6g22370, Tp7g19070, Tp3g19210, Tp7g17210, Tp5g33410, Tp5g00360, Tp5g02340, Tp3g02350, Tp7g36870, Tp1g24920, Tp5g32580, Tp3g14780,
Tp3g09380, Tp7g28960, Tp7g13690, Tp5g07220, Tp4g19560, Tp1g27210, Tp6g29260, Tp4g22000, Tp7g05190, Tp7g23140, Tp7g23900, Tp1g14990, Tp7g24370, Tp3g15990, Tp1g14430, Tp1g21190, Tp2g22500, Tp1g02070, Tp5g30590, Tp1g12120, Tp3g20150, Tp3g17800, Tp3g10100, Tp7g24890, Tp6g26690,
Tp5g00350, Tp5g09490, Tp5g24120

Targets with a motif in a conserved element (151):
Tp1g00670, Tp2g07460, Tp1g40550, Tp6g19070, Tp7g32140, Tp4g13340, Tp3g00560, Tp1g10050, Tp5g10590, Tp3g31520, Tp5g22690, Tp4g25540, Tp1g12210, Tp3g08610, Tp4g27000, Tp7g34560, Tp6g19330, Tp1g17500, Tp4g00650, Tp1g35830, Tp4g23890, Tp1g26000, Tp1g39480, Tp1g12020, Tp5g08670,
Tp5g25890, Tp1g03400, Tp1g11610, Tp3g00120, Tp4g01880, Tp7g29950, Tp2g17920, Tp2g00530, Tp5g09620, Tp5g27110, Tp4g20940, Tp1g27970, Tp1g22990, Tp2g23060, Tp3g08700, Tp2g22070, Tp5g30200, Tp5g16340, Tp5g30390, Tp6g36640, Tp4g01700, Tp5g12580, Tp1g10040, Tp3g15210, Tp1g13660,
Tp7g09370, Tp5g27580, Tp2g21280, Tp4g19270, Tp2g29290, Tp1g08340, Tp7g33360, Tp6g02020, Tp5g33730, Tp2g24610, Tp1g20650, Tp4g20890, Tp2g03160, Tp5g20630, Tp6g39260, Tp7g26940, Tp1g19340, Tp5g21560, Tp4g16920, Tp2g04820, Tp5g28080, Tp1g08960, Tp7g14660, Tp3g05800, Tp2g04690,
Tp7g16510, Tp6g03980, Tp7g28650, Tp5g33400, Tp7g17840, Tp3g30920, Tp3g13540, Tp4g23470, Tp1g34920, Tp3g15220, Tp4g01860, Tp5g02280, Tp7g18200, Tp6g04110, Tp4g02220, Tp2g27850, Tp6g38540, Tp7g32150, Tp7g21930, Tp6g17810, Tp1g00790, Tp2g13590, Tp2g29500, Tp5g12700, Tp3g07380,
Tp5g04870, Tp1g01650, Tp5g23940, Tp6g03920, Tp5g23680, Tp1g18380, Tp2g24070, Tp1g02620, Tp7g17830, Tp4g02420, Tp4g04680, Tp2g30260, Tp6g17070, Tp5g04880, Tp1g19680, Tp1g37260, Tp6g28080, Tp1g40360, Tp1g00220, Tp1g26530, Tp6g35640, Tp3g15260, Tp6g27300, Tp3g06970, Tp6g28500,
Tp1g23060, Tp3g31290, Tp6g33780, Tp1g39640, Tp1g41150, Tp3g00370, Tp1g21390, Tp2g20710, Tp6g02670, Tp1g05410, Tp7g30700, Tp7g14670, Tp4g16730, Tp3g04770, Tp7g14430, Tp4g16720, Tp5g31820, Tp3g15540, Tp1g02450, Tp6g28070, Tp2g22860, Tp6g40460, Tp5g34720, Tp6g30990, Tp3g14800,
Tp1g08990

Regulon: Tp4g01740 targets
